Exchange and demand reactions in Bizionia argentinensis JUB59
Subsystem of EMBL GEMs Bizionia argentinensis JUB59, a genome-scale metabolic model of Bizionia argentinensis JUB59. It holds 111 reactions.

Boundary reactions, extracellular space, both ways: D-Glucose; H2O; H+; 2-Oxobutanoate; L-Leucine; 3'-AMP; L-Alanine; Chloride; 4-Aminobutanoate; Acetaldehyde; Acetate; Choline; Phosphate; Adenosine; Ammonium; L-Malate; L-Asparagine; L-Cysteine; D-Alanine; L-Glutamine; Glycine; L-Threonine; L-Arginine; Allantoin; Cys-Gly; N-Acetyl-D-glucosamine(anhydrous)N-Acetylmuramic acid; Fe3+; L-Lysine; Ornithine; Arsenite; Arsenate; Potassium; L-Proline; Methanol; Butyrate (n-C4:0); Calcium; Citrate; Magnesium; Mn2+; Co2+; Zinc; Formate; Oxalate; CO2; Coprogen; Coprogen unloaded (no Fe(III)); Cu2+; Cu+; O2; L-Glutamate; Cytidine; Deoxyadenosine; Deoxycytidine; D-Serine; Deoxyuridine; Ethanolamine; Ethanol; H2; Fe2+; Enterochelin; Fe-enterobactin; Sn-Glycero-3-phosphoethanolamine; Glycerophosphoglycerol; Galactitol; Reduced glutathione; D-Gluconate; D-Glucuronate; Glycine betaine; Glycolate; Glycerol; 4-Amino-4-deoxy-L-arabinose modified core oligosaccharide lipid A (G. metallireducens, variant 2); Oxidized glutathione; Hydrogen peroxide; Guanine; Hydrogen sulfide; Protoheme; 4-Hydroxyphenylacetate; Hypoxanthine; Taurine; Isobutyrate; L-Isoleucine; Myo-Inositol; KDO(2)-lipid IV(A); L-alanine-L-glutamate; KDO(2)-lipid (A); L-Lactate; D-Mannose 6-phosphate; Undecaprenyl diphosphate; Nitrous oxide; Nicotinate; Nitrite; Nitrate; Nitric oxide; Uridine; Phenylacetic acid; Propionate (n-C3:0); L-Prolinylglycine; Pyridoxine; Pyruvate; Sulfate; L-Valine; Urea; Sulfite; Sulfur; Thymidine; Toluene; Thiosulfate; Undecaprenyl phosphate.

Boundary reactions, cytosol, leaves the system: P-Cresol; 5'-deoxyribose; Lipoate (protein bound).